thromboxane biosynthetic pathway
Heterocephalus glaber, Rat Genome Database Pathway Ontology annotations

Those metabolic reactions involved in the synthesis of thromboxane - eicosanoid prostanoids essential for the homeostasis of the cardiovascular system.

Identifier: PW:0001533
Parent terms: is a thromboxane metabolic pathway; is a prostanoid biosynthetic pathway
Evidence codes: ISO sequence orthology

Genes annotated directly (1):
- Tbxas1 (thromboxane A synthase 1): ISO PMID:22679221
